Virion - Lassa virus and SFTS virus - Bombus vosnesenskii (yellow-faced bumblebee)
KEGG pathway bvk03273
Organism: Bombus vosnesenskii (yellow-faced bumblebee) (Eukaryotes > Animals > Insects > Hymenoptera)
Genes are placed on KEGG's reference pathway by orthology. The organism may not use every step.
Class: Genetic Information Processing > Information processing in viruses

[Genes]
  Lamp1 (117239378): lysosome-associated membrane glycoprotein 1 [K06528]
  117239203: uncharacterized protein LOC117239203 isoform X1 [K06265]
  zip (117237295): myosin heavy chain, non-muscle isoform X1 [K10352]
